Organism: Streptomyces cyaneogriseus subsp. noncyanogenus. Proteins placed by automatic annotation (unreviewed entries).

Sub-pathway: phenylpyruvate from prephenate
Step 1 of 1: prephenate dehydratase (EC 4.2.1.51). Genes: TU94_16840 (A0A0C5G3X1)
  prephenate + H(+) = 3-phenylpyruvate + CO2 + H2O [RHEA:21648]

Pathway: L-phenylalanine biosynthesis (amino-acid biosynthesis) in Streptomyces cyaneogriseus subsp. noncyanogenus.
